D-serine metabolism

Organism: Ricinus communis
Source: CastorbeanCyc enzyme list, placed on PMN pathways by enzyme name (computationally predicted pathway/genome database)

Identifier: PWY-6196
Synonyms: serine racemization; D serine biosynthesis
Pathway class: D-Amino Acid Degradation; Other Amino Acid Biosynthesis
Sub-pathways: D-serine degradation
Linked pathways: L-serine -> L-serine biosynthesis I
Evidence in the reference record: experimental
References: PMID 19249065

Summary (from the reference record of this pathway):
D-Amino acids are synthesized by amino acid racemases that catalyze the racemization of L- and D-amino acids, and a number of the enzymes such as alanine, aspartate, glutamate, serine, and phenylalanine racemase have been isolated and their genes cloned from microorganisms. Serine racemase is a unique enzyme discovered in eukaryotes, which requires pyridoxal 5-phosphate (PLP) as a coenzyme [PMID 19249065]. In plants, a number of D-amino acids such as D-alanine, D-aspartate, and D-glutamate were detected in pea seedlings barley grain, blossoms of hops and tobacco leaves.

Reactions in order:
1. L-serine <=> D-serine (EC 5.1.1.10, 5.1.1.18; 5.1.1.18-RXN)
   enzyme: serine racemase, encoded by 30190.T000431, 39611.T000001
[D-serine degradation]
2. D-serine => 2-aminoprop-2-enoate + H2O (RXN-15581)
   enzyme: D-serine ammonia-lyase (pyruvate-forming), encoded by 30190.T000431, 39611.T000001
3. 2-aminoprop-2-enoate => 2-iminopropanoate (RXN-15124; spontaneous)
4. 2-iminopropanoate + H2O => pyruvate + ammonium (EC 3.5.99.10; RXN-15127; spontaneous)
   enzyme: 2-iminopropanoate deaminase, encoded by 27777.T000006, 46758.T000001, 38404.T000001

Genes (5): 30190.T000431, 39611.T000001, 27777.T000006, 46758.T000001, 38404.T000001
